Organism: Oryza punctata

Inferred computationally, by protein orthology, from the curated rice pathway; names of forms and residue numbers follow that pathway's proteins.

Steps:

Reaction 1: Lysine decarboxylase
Inputs: L-Lys
Outputs: CO2 + cadaverine
Takes place in: cytosol
Enzyme or catalyst: adenosinemethionine decarboxylase with lysine decarboxylase activity, lysine decarboxylase activity (EC 4.1.1.18)
Where:
  L-Lys = L-lysinium(1+)
  adenosinemethionine decarboxylase with lysine decarboxylase activity = any of OPUNC04G15310, OPUNC09G09340

Members (2): OPUNC04G15310, OPUNC09G09340

Name of the pathway: Lysine degradation I
Plant Reactome R-OPU-1119446; GO: L-lysine catabolic process (GO:0019477)

Part of: Amino acid catabolism